Organism: Arabidopsis thaliana
Source: PlantRegMap
Method: promoter motif matches that lie in conserved elements or pass the FunTFBS conservation filter

Targets with a functional binding site (FunTFBS) (218):
DIP2, PEI1, AT2G14800, AT1G72030, AT2G40120, MTM1, AT1G78560, AT5G51812, SEC, AT5G57785, AT2G24420, AT3G50751, AT3G57880, DDL, AT2G37478, EMB1303, PID, AT4G16650, AT2G36030, AT3G57540, MTP11, AT1G34630, WRKY51, AT5G64710, ATMAK3,
RPL23AA, AT3G45230, AT3G06868, AT1G21975, AT3G03626, DGK1, AT2G28490, AT4G02360, AT3G27809, AT1G27700, AT1G27670, AT3G15640, AT3G48800, AT3G08630, PIRL9, AT2G37480, BEH2, SLD1, AT1G72210, MIR156b, AT5G18190, AT3G06760, AT1G24320, YSL6, UGT85A2,
AT5G26680, SBP2, AT1G53890, AT4G33890, AT3G59490, AT4G39130, AT3G12320, AT3G48070, AT3G53380, CHR4, AT2G35820, RKD5, UMAMIT22, AT5G44720, AT1G07985, AT5G03285, AT3G48810, AT1G48840, AT2G38660, AT4G12840, SP1L4, AT3G12010, NDB3, AT5G54970, AT5G07810,
RD20, FEI1, AT1G69470, PSY1, rps15ae, FAB1A, AT4G33540, OPT3, AT3G05500, AT4G11985, AT4G12850, CBF4, AT3G56370, AT5G62710, EXO70H4, PSRP4, JAZ7, AT2G44730, CYTC-2, FBW2, TOZ, AT3G04470, AT5G16120, PFA-DSP3, AT3G12012,
AT1G69460, AT3G07250, ITPK1, RGP2, AT2G36895, WRKY43, cPT1, AT5G60940, AT1G75060, AT4G28290, CYP97B3, SKIP1, AT1G19490, AT4G33980, ROPGEF1, JKD, NUDX14, ABI5, AT5G10745, AT3G59500, AT1G56165, HMGB4, WRKY7, AT3G55780, AT4G16660,
AT4G37480, CSLG1, CAC3, AT1G33350, LSF1, AT5G10740, AT2G38905, UVI4, ABCD1, AT5G03140, DES-1-LIKE, AT2G42640, SOS1, ESE1, PGM3, AT1G53163, AT1G72020, AT5G16800, AT5G59960, AT5G18200, AT5G55840, AT5G54300, ERF2, AT1G21790, MAPKKK19,
RNEE/G, WRKY12, BAT5, PDIL1-3, GolS2, ERF-1, AT4G16490, AT1G52710, RRTF1, AT1G64140, AT4G16970, AT1G72250, ST2A, AT2G31130, AT1G48830, AT4G38060, RAB6A, AT1G18460, AT2G45720, AT5G60930, NF-YC2, AT2G38820, AT5G13240, AT3G08840, AT4G18950,
FER4, MTACP-1, AT1G67300, AT2G34186, AT1G31410, AT5G49100, AT2G38025, BUG22, CBL1, GAUT7, KUP5, FEI2, AAE13, AT4G03200, PDH-E1 BETA, HB17, AT4G29420, NAC102, AT3G60730, NF-YC10, CCA1, NPX1, AT1G24330, AT4G26910, AT2G42560,
NET3C, AT4G30970, RGP1, AT5G20190, AT2G03040, SAMTL, AT1G12630, AT3G26910, NFU1, AT1G12250, PDC2, AT1G33360, AT1G64142, AT1G07080, NTMC2T6.2, AT2G43140, LACS8, MBD11

Targets with a motif in a conserved element (408):
PHS2, ADK, AT1G77090, AT1G28395, AT4G23490, TRM10, G2484-1, LCD1, UVI4-LIKE, AT5G43830, AT2G22530, AT3G20720, ZF14, AT4G25670, AT1G19140, AT5G06043, TFIIIA, NAC019, BTS, LpxA, AT5G14500, AT3G03170, SKP2A, AT2G42920, AT3G15290,
AT1G33170, EMB3101, BUB3.1, YSL5, CAMBP25, SPDS1, AT3G16010, AT2G38610, SMO2-2, ATB' ALPHA, PYL2, AT2G37240, MIR164a, AT3G52220, IPK2a, WIP3, XTH7, AT5G15570, RPE, TMAC2, AT1G27461, AT1G65570, COL2, rpl16, FHL,
VPS41, TBL2, VRN5, DPE1, UBC18, CIPK15, AT4G33467, BBX27, GSL1, AT5G57310, TOPP3, BIM2, PAO3, AT5G05480, AT5G61820, ASG1, CPL2, AT1G77420, AT1G77660, AT5G15265, SIP3, AT3G62260, dNK, HRB1, AT1G18360,
EB1B, AT3G60340, AT4G16155, AT1G53870, GT72B1, DGR2, SAC9, HTB4, RNR2A, AT3G48660, M10, AAPT1, AT5G05965, RKD4, SMO2-1, AT2G18540, AT1G79630, AT1G32410, AT3G23570, AT5G07315, BARD1, AT1G50440, AT1G80120, AT5G48610, AT4G23103,
AT1G64618, TKI1, AT2G44660, AT5G04885, ABCC14, ERF15, FC2, AFP3, FBS3, AT3G46450, AT3G50380, AT4G32620, AT2G20250, ERD9, AT2G03290, GRF3, AT1G79100, AT3G60690, IMPA-9, CH1, PRR9, AT5G40250, AT5G50361, ATAF1, NCED5,
NOXY2, AT1G79090, CHY1, G3Pp4, AT3G54000, PSB29, AT1G69480, PUB29, AT5G14370, LTP4, AT3G59052, TZP, AT4G25672, AT5G58160, MIR168b, PSB28, AT5G50360, RHL2, ATCG00460, NF-YB8, MIR164c, AT4G18810, CYCP2;1, INT1, AT1G71090,
CBL9, AT5G65920, AT1G33612, AT1G02660, RLP29, LHCA4, TBL22, AT3G50640, KDTA, AT1G24580, AT3G02390, AT5G08110, AT3G13130, UBQ10, AT1G76440, AT5G55135, VPS35A, AT1G71080, IRX14-L, CNGC15, AT2G37800, SPD1, LGT9, BGAL16, AT4G25260,
AT3G09330, AT2G45685, SOS5, MIR164b, AT3G11150, NAP1;4, LPPgamma, AT4G18230, AT5G48655, AT5G27970, AT4G40000, AT5G66800, ARF16, SS4, POR C, AT1G57600, AT3G11930, AOC3, NUDX19, NAC014, PRR7, AGD6, AT3G51750, AT4G38670, Lhca6,
AT2G18240, AT1G72820, AT4G14270, AT4G01575, PUB26, AT1G76220, TUB7, CSLA03, AT2G42750, EPC1, A/N-InvB, AT4G23050, AT3G15357, AT5G55070, AT4G33080, AT3G55240, HHP2, MIPS1, ATOEP16-2, AT3G56580, AT2G38900, AT1G05340, PUB24, AT4G13590, AT1G63720,
AT5G49120, AT2G39860, MIR169g, MYB77, AT1G72100, AT3G59780, AT1G76240, AT4G39404, AT1G15740, TPS2, AT5G47180, TPR15, ATPD, AT4G21060, AT1G02816, AT5G22580, FBH3, AT2G29020, SDH2-3, ILL6, OEP6, AT1G07480, MFP1, AT2G46000, AT2G38000,
SIZ1, NAD-ME2, SYP23, AT1G67856, AT1G18900, EDA12, AT4G16146, COL5, AT3G10250, AT5G42440, STZ, AT1G49610, AT3G53670, AOC2, AT1G30640, AT2G40860, ARPC3, PAA1, AT4G17720, AT1G67792, AT1G20100, AT5G50100, ICK1, ROC5, AT2G46550,
RAD23A, RKP, MUR3, AT2G16245, PSB27, CYSA, AT5G14011, AT5G54148, PDV1, AT3G08640, GBF2, AT1G18940, PSAT1, AT1G19310, AT3G02480, AT4G17560, SPT, AT4G12130, LOG6, AT3G53668, AT3G49810, AT5G61830, bZIP5, SCL8, AT5G16210,
AT4G37850, AT4G29090, EXO70H3, AT1G20110, NF-YB3, IAA30, BAG7, AT4G14900, AT1G12570, AtS40-3, AT1G16220, MIR858a, AT1G01500, APC3, LGT8, TAS3b, AT5G47900, CRY3, BMY3, AT3G08762, AT2G21130, AT1G30630, KNAT4, AFP2, PSAE-2,
AT1G62863, AT5G11620, AT2G45434, AT4G21020, AT1G64470, AT2G17350, AT1G68440, AT5G26200, AT2G46787, AT2G39170, AT4G14730, SLK2, AT3G13740, AT5G60000, AT1G33290, TET3, AT1G69330, AOX1A, AT5G53270, CRR2, TSPO, AT2G29070, TTG2, AT3G60410, AT5G59900,
ENOC, AT5G19120, AT1G32760, AT3G61825, AT1G75770, LHCA2, IAA7, XERO1, HVA22D, SK13, TUA4, NYC1, MYB12, JAZ3, CESA10, HAC12, GBF3, AT3G51470, GBF1, AT1G65690, AT5G01320, CRR21, ALG3, AT1G47970, MIR167c,
AT3G52230, AT1G69340, Hrd1B, DWF5, GAUT3, AT1G21920, AT3G58060, AT5G53710, LOG4, AT1G20670, MYB83, GAE3, AT1G19660, SRF4, AT3G10260, ATCG00450, TIR1, AT2G45910, SAUR36, AT3G09570, AT3G53040, UPL4, AT5G67220, AT2G17360, AT1G27990,
PLS, AT1G19860, AT3G58640, TIM9, AT3G15280, SUC2, AT1G25240, PP2CG1

Regulon: BEH3 targets
Transcription factor gene: AT4G18890
Family: BES1
Product: BES1/BZR1 homolog 3
